Ubiquinone biosynthesis in Thioclava dalianensis

Class: Cofactor biosynthesis. Proteins placed by automatic annotation (unreviewed entries).

Member: 4-hydroxybenzoate polyprenyltransferase (EC 2.5.1.39). Genes: ubiA (DL1_04130, A0A074TGZ0)
  all-trans-octaprenyl diphosphate + 4-hydroxybenzoate = 4-hydroxy-3-(all-trans-octaprenyl)benzoate + diphosphate [RHEA:27782]
Member: 2-methoxy-6-polyprenyl-1,4-benzoquinol methylase (EC 2.1.1.201); demethylmenaquinone methyltransferase (EC 2.1.1.163). Genes: ubiE (DL1_17745, A0A074TFE0)
  a 2-methoxy-6-(all-trans-polyprenyl)benzene-1,4-diol + S-adenosyl-L-methionine = a 5-methoxy-2-methyl-3-(all-trans-polyprenyl)benzene-1,4-diol + S-adenosyl-L-homocysteine + H(+) [RHEA:28286]
  a 2-demethylmenaquinol + S-adenosyl-L-methionine = a menaquinol + S-adenosyl-L-homocysteine + H(+) [RHEA:42640]
Member: 3-demethylubiquinol 3-O-methyltransferase (EC 2.1.1.64); 2-polyprenyl-6-hydroxyphenol methylase (EC 2.1.1.222). Genes: ubiG (DL1_17960, A0A074TJT1)
  a 3-demethylubiquinol + S-adenosyl-L-methionine = a ubiquinol + S-adenosyl-L-homocysteine + H(+) [RHEA:44380]
  a 3-(all-trans-polyprenyl)benzene-1,2-diol + S-adenosyl-L-methionine = a 2-methoxy-6-(all-trans-polyprenyl)phenol + S-adenosyl-L-homocysteine + H(+) [RHEA:31411]
Other members. Genes: DL1_09585 (A0A074THX9), DL1_17750 (A0A074TJP8), DL1_14200 (A0A074U0M1)
